EMBL GEMs Lactobacillus paralimentarius DSM 13961 JCM 10707: Glycerophospholipid metabolism
Organism: Lactobacillus paralimentarius DSM 13961 JCM 10707
30 reactions and 6 genes.
The model file names no subsystems; reactions are grouped by the subsystem or pathway that their identifiers have in BiGG, VMH, KEGG or MetaCyc, so a group may be only a fragment of its pathway.

1. 2-acyl-glycerophospho-ethanolamine acyltransferase (n-C12:0)
   2-Acyl-sn-glycero-3-phosphoethanolamine (n-C12:0) + ATP + Dodecanoate (n-C12:0) → AMP + Phosphatidylethanolamine (didodecanoyl, n-C12:0) + Diphosphate  (cytosol)

2. 2-acyl-glycerophospho-ethanolamine acyltransferase (n-C14:0)
   2-Acyl-sn-glycero-3-phosphoethanolamine (n-C14:0) + ATP + Tetradecanoate (n-C14:0) → AMP + Phosphatidylethanolamine (ditetradecanoyl, n-C14:0) + Diphosphate  (cytosol)

3. 2-acyl-glycerophospho-ethanolamine acyltransferase (n-C14:1)
   2-Acyl-sn-glycero-3-phosphoethanolamine (n-C14:1) + ATP + Tetradecenoate (n-C14:1) → AMP + Phosphatidylethanolamine (ditetradec-7-enoyl, n-C14:1) + Diphosphate  (cytosol)

4. 2-acyl-glycerophospho-ethanolamine acyltransferase (n-C16:0), EC 2.3.1.40
   2-Acyl-sn-glycero-3-phosphoethanolamine (n-C16:0) + ATP + Hexadecanoate (n-C16:0) → AMP + Phosphatidylethanolamine (dihexadecanoyl, n-C16:0) + Diphosphate  (cytosol)

5. 2-acyl-glycerophospho-ethanolamine acyltransferase (n-C16:1)
   2-Acyl-sn-glycero-3-phosphoethanolamine (n-C16:1) + ATP + Hexadecenoate (n-C16:1) → AMP + Phosphatidylethanolamine (dihexadec-9enoyl, n-C16:1) + Diphosphate  (cytosol)

6. 2-acyl-glycerophospho-ethanolamine acyltransferase (n-C18:0), EC 2.3.1.40
   2-Acyl-sn-glycero-3-phosphoethanolamine (n-C18:0) + ATP + Octadecanoate (n-C18:0) → AMP + Phosphatidylethanolamine (dioctadecanoyl, n-C18:0) + Diphosphate  (cytosol)

7. 2-acyl-glycerophospho-ethanolamine acyltransferase (n-C18:1)
   2-Acyl-sn-glycero-3-phosphoethanolamine (n-C18:1) + ATP + Octadecenoate (n-C18:1) → AMP + Phosphatidylethanolamine (dioctadec-11-enoyl, n-C18:1) + Diphosphate  (cytosol)

8. Diacylglycerol kinase (n-C16:0), EC 2.7.1.107
   1,2-Diacyl-sn-glycerol (dihexadecanoyl, n-C16:0) + ATP → ADP + H+ + 1,2-dihexadecanoyl-sn-glycerol 3-phosphate  (cytosol)
   Genes: ACI6PB_RS02745 [WP_025084865_1]

9. CDP-diacylglycerol synthetase (n-C16:0), EC 2.7.7.41
   CTP + H+ + 1,2-dihexadecanoyl-sn-glycerol 3-phosphate → CDP-1,2-dihexadecanoylglycerol + Diphosphate  (cytosol)
   Genes: WP_054642554.1

10. CDPPT160
   CDP-1,2-dihexadecanoylglycerol + Myo-Inositol → CMP + H+ + Phosphatidyl 1D myo inositol  (cytosol)

11. Glycerophosphodiester phosphodiesterase (Glycerophosphoethanolamine), EC 3.1.4.46
   Sn-Glycero-3-phosphoethanolamine + H2O → Ethanolamine + Glycerol 3-phosphate + H+  (cytosol)
   Genes: WP_054642634.1 or WP_054642808.1 or WP_054643994.1

12. Glycerol 3 phosphate dehydrogenase  menaquinone 7
   Glycerol 3-phosphate + Menaquinone 7 → Dihydroxyacetone phosphate + Menaquinol 7  (cytosol)
   Genes: WP_054642416.1

13. Glycerophosphodiester phosphodiesterase (Glycerophosphoglycerol), EC 3.1.4.46
   Glycerophosphoglycerol + H2O → Glycerol + Glycerol 3-phosphate + H+  (cytosol)
   Genes: WP_054642634.1 or WP_054642808.1 or WP_054643994.1

14. Phospholipase A1 (phosphatidylethanolamine, n-C12:0) (periplasm)
   H2O + Phosphatidylethanolamine (didodecanoyl, n-C12:0) → 2-Acyl-sn-glycero-3-phosphoethanolamine (n-C12:0) + Dodecanoate (n-C12:0) + H+  (periplasm)

15. Phospholipase A1 (phosphatidylethanolamine, n-C14:0) (periplasm)
   H2O + Phosphatidylethanolamine (ditetradecanoyl, n-C14:0) → 2-Acyl-sn-glycero-3-phosphoethanolamine (n-C14:0) + H+ + Tetradecanoate (n-C14:0)  (periplasm)

16. Phospholipase A1 (phosphatidylethanolamine, n-C14:1) (periplasm)
   H2O + Phosphatidylethanolamine (ditetradec-7-enoyl, n-C14:1) → 2-Acyl-sn-glycero-3-phosphoethanolamine (n-C14:1) + H+ + Tetradecenoate (n-C14:1)  (periplasm)

17. Phospholipase A1 (phosphatidylethanolamine, n-C16:0) (periplasm), EC 3.1.1.32
   H2O + Phosphatidylethanolamine (dihexadecanoyl, n-C16:0) → 2-Acyl-sn-glycero-3-phosphoethanolamine (n-C16:0) + H+ + Hexadecanoate (n-C16:0)  (periplasm)

18. Phospholipase A1 (phosphatidylethanolamine, n-C16:1) (periplasm)
   H2O + Phosphatidylethanolamine (dihexadec-9enoyl, n-C16:1) → 2-Acyl-sn-glycero-3-phosphoethanolamine (n-C16:1) + H+ + Hexadecenoate (n-C16:1)  (periplasm)

19. Phospholipase A1 (phosphatidylethanolamine, n-C18:0) (periplasm), EC 3.1.1.32
   H2O + Phosphatidylethanolamine (dioctadecanoyl, n-C18:0) → 2-Acyl-sn-glycero-3-phosphoethanolamine (n-C18:0) + H+ + Octadecanoate (n-C18:0)  (periplasm)

20. Phospholipase A1 (phosphatidylethanolamine, n-C18:1) (periplasm)
   H2O + Phosphatidylethanolamine (dioctadec-11-enoyl, n-C18:1) → 2-Acyl-sn-glycero-3-phosphoethanolamine (n-C18:1) + H+ + Octadecenoate (n-C18:1)  (periplasm)

21. Diacylglycerol kinase (n-C12:0)
   1,2-Diacyl-sn-glycerol (didodecanoyl, n-C12:0) + ATP → ADP + H+ + 1,2-didodecanoyl-sn-glycerol 3-phosphate  (cytosol)
   Genes: ACI6PB_RS02745 [WP_025084865_1]

22. Phosphatidate phosphatase (n-C12:0)
   H2O + 1,2-didodecanoyl-sn-glycerol 3-phosphate → 1,2-Diacyl-sn-glycerol (didodecanoyl, n-C12:0) + Phosphate  (cytosol)

23. Diacylglycerol kinase (n-C14:0)
   1,2-Diacyl-sn-glycerol (ditetradecanoyl, n-C14:0) + ATP → ADP + H+ + 1,2-ditetradecanoyl-sn-glycerol 3-phosphate  (cytosol)
   Genes: ACI6PB_RS02745 [WP_025084865_1]

24. Phosphatidate phosphatase (n-C14:0)
   H2O + 1,2-ditetradecanoyl-sn-glycerol 3-phosphate → 1,2-Diacyl-sn-glycerol (ditetradecanoyl, n-C14:0) + Phosphate  (cytosol)

25. Diacylglycerol kinase (n-C14:1)
   1,2-Diacyl-sn-glycerol (ditetradec-7-enoyl, n-C14:1) + ATP → ADP + H+ + 1,2-ditetradec-7-enoyl-sn-glycerol 3-phosphate  (cytosol)
   Genes: ACI6PB_RS02745 [WP_025084865_1]

26. Phosphatidate phosphatase (n-C14:1)
   H2O + 1,2-ditetradec-7-enoyl-sn-glycerol 3-phosphate → 1,2-Diacyl-sn-glycerol (ditetradec-7-enoyl, n-C14:1) + Phosphate  (cytosol)

27. Diacylglycerol kinase (n-C16:1)
   1,2-Diacyl-sn-glycerol (dihexadec-9-enoyl, n-C16:1) + ATP → ADP + H+ + 1,2-dihexadec-9-enoyl-sn-glycerol 3-phosphate  (cytosol)
   Genes: ACI6PB_RS02745 [WP_025084865_1]

28. Phosphatidate phosphatase (n-C16:1)
   H2O + 1,2-dihexadec-9-enoyl-sn-glycerol 3-phosphate → 1,2-Diacyl-sn-glycerol (dihexadec-9-enoyl, n-C16:1) + Phosphate  (cytosol)

29. Diacylglycerol kinase (n-C18:0)
   1,2-Diacyl-sn-glycerol (dioctadecanoyl, n-C18:0) + ATP → ADP + H+ + 1,2-dioctadecanoyl-sn-glycerol 3-phosphate  (cytosol)
   Genes: ACI6PB_RS02745 [WP_025084865_1]

30. Phosphatidate phosphatase (n-C18:0)
   H2O + 1,2-dioctadecanoyl-sn-glycerol 3-phosphate → 1,2-Diacyl-sn-glycerol (dioctadecanoyl, n-C18:0) + Phosphate  (cytosol)